L-leucine biosynthesis

Organism: Brassica rapa FPsc
Source: Brapa_FPscCyc table of 20180702 (computationally predicted pathway/genome database)

Identifier: LEUSYN-PWY
Pathway class: L-leucine Biosynthesis
Part of: superpathway of branched chain amino acid biosynthesis
Linked pathways: 3-methyl-2-oxobutanoate -> L-valine biosynthesis
Evidence in the reference record: experimental

Summary (from the reference record of this pathway):
All three branched-chain amino acids, leucine, isoleucine and valine, are essential amino acids, which human and animals must obtain from their diet. The biosynthesis pathways in plants are largely inferred from microbial pathways. Valine and leucine are both derived from pyruvate. Their biosynthesis shares the same initial steps. On the other hand, isoleucine is derived from threonine. However, the isoleucine biosynthesis pathway is almost parallel to valine biosynthesis, except for its first step which involves a threonine deaminase. These two pathways share four common enzymes, each enzyme has dual substrate specificity. Many steps in the branched-chain amino acid biosynthesis pathways are commercially significant targets for herbicides. They include threonine deaminase, acetolactate synthase, and ketol-acid reductoisomerase. This pathway occurs in plastids.

Reactions in order:
1. acetyl-CoA + 3-methyl-2-oxobutanoate + H2O => (2S)-2-isopropylmalate + coenzyme A + H+ (EC 2.3.3.13; 2-ISOPROPYLMALATESYN-RXN)
   enzyme: 2-isopropylmalate synthase, encoded by Brara.B02550, Brara.B02633, Brara.B02634, Brara.B03732, Brara.C04199, Brara.C04200, Brara.F01305, Brara.I04785
2. (2S)-2-isopropylmalate <=> 2-isopropylmaleate + H2O (EC 4.2.1.33; 3-ISOPROPYLMALISOM-RXN)
   enzyme: 3-isopropylmalate dehydratase, encoded by Brara.C02184, Brara.D00718, Brara.E00336, Brara.E00337, Brara.H00523
3. 2-isopropylmaleate + H2O <=> (2R,3S)-3-isopropylmalate (EC 4.2.1.33; RXN-8991)
   enzyme: 3-isopropylmalate dehydratase, encoded by Brara.C02184, Brara.D00718, Brara.E00336, Brara.E00337, Brara.H00523
4. (2R,3S)-3-isopropylmalate + NAD+ => (2S)-2-isopropyl-3-oxosuccinate + NADH + H+ (EC 1.1.1.85; 3-ISOPROPYLMALDEHYDROG-RXN)
   enzyme: 3-isopropylmalate dehydrogenase, encoded by Brara.B00539, Brara.B02413, Brara.B02414, Brara.B02415, Brara.G03718, Brara.J00009
5. H+ + (2S)-2-isopropyl-3-oxosuccinate => 4-methyl-2-oxopentanoate + CO2 (RXN-7800; spontaneous)
6. L-glutamate + 4-methyl-2-oxopentanoate <=> L-leucine + 2-oxoglutarate (EC 2.6.1.6, 2.6.1.42; BRANCHED-CHAINAMINOTRANSFERLEU-RXN)
   enzyme: leucine transaminase, encoded by Brara.A02171, Brara.A03737, Brara.C03755, Brara.E02232, Brara.F00325, Brara.F00663, Brara.F00664, Brara.F01572, Brara.F02865, Brara.H00262, Brara.H00263, Brara.H02783, Brara.H02784, Brara.I00474, Brara.I05238

Genes (34): Brara.B02550, Brara.B02633, Brara.B02634, Brara.B03732, Brara.C04199, Brara.C04200, Brara.F01305, Brara.I04785, Brara.C02184, Brara.D00718, Brara.E00336, Brara.E00337, Brara.H00523, Brara.B00539, Brara.B02413, Brara.B02414, Brara.B02415, Brara.G03718, Brara.J00009, Brara.A02171, Brara.A03737, Brara.C03755, Brara.E02232, Brara.F00325, Brara.F00663, Brara.F00664, Brara.F01572, Brara.F02865, Brara.H00262, Brara.H00263, Brara.H02783, Brara.H02784, Brara.I00474, Brara.I05238
